A KEGG organism pathway
Organism: Rathayibacter festucae (Prokaryotes > Bacteria > Actinomycetota > Rathayibacter)
Projected from a reference pathway through KEGG orthologs, so not all of it need apply to this organism.

Reaction sequence 1:
1. Acetyl-CoA <=> Acetyl phosphate. Acetyl-CoA + Orthophosphate <=> CoA + Acetyl phosphate (R00230, EC 2.3.1.8). Catalysed by phosphate acetyltransferase: C1I64_11530.
2. Acetyl phosphate <=> Acetate. ATP + Acetate <=> ADP + Acetyl phosphate (R00315, EC 2.7.2.1). Catalysed by acetate kinase: C1I64_11525.

Further reactions:
  2-Oxoglutarate + Taurine => L-Glutamate + Sulfoacetaldehyde. Taurine + 2-Oxoglutarate <=> Sulfoacetaldehyde + L-Glutamate (R01684, EC 2.6.1.55). Catalysed by taurine---2-oxoglutarate transaminase: C1I64_00170.
  Taurine => 5-L-Glutamyl-taurine. (5-L-Glutamyl)-peptide + Taurine <=> Peptide + 5-L-Glutamyl-taurine (R01687, EC 2.3.2.2). Catalysed by gamma-glutamyltranspeptidase / glutathione hydrolase: ggt (C1I64_05875).
  L-Alanine <=> Pyruvate. L-Alanine + NAD+ + H2O <=> Pyruvate + Ammonia + NADH + H+ (R00396, EC 1.4.1.1). Catalysed by alanine dehydrogenase: ald (C1I64_09085).

This pathway is Taurine and hypotaurine metabolism - Rathayibacter festucae.
KEGG pathway rfs00430
Class: Metabolism > Metabolism of other amino acids

Modules complete in this genome:
  Phosphate acetyltransferase-acetate kinase pathway, acetyl-CoA => acetate (M00579)
